Redox homeostasis > singlet oxygen-induced signalling > EXECUTER-cleavage protease (FtsH2)
Oryza sativa Japonica Group, MapMan bin assignment (MapMan store resource 541)

Identifier: 10.8.2
Parent bin: Redox homeostasis > singlet oxygen-induced signalling

Genes assigned to this bin (2):
- LOC4340563 (ATP-dependent zinc metalloprotease FTSH 6, chloroplastic-like)
- LOC4341796 (ATP-dependent zinc metalloprotease FTSH 2, chloroplastic-like)
